CAD
Organism: Homo sapiens
Evidence: text mining, prediction, high-throughput screens or automatic expansion of pathway diagrams; not curated as such by hand
Identifier: P27708
Protein name: Multifunctional protein CAD

Text-mined or predicted regulation:
1. EGF (Pro-epidermal growth factor) acts on CAD [BEL-Large-Corpus; PMID 17081983]
2. USF1 (Upstream stimulatory factor 1) induces transcription of CAD [ExTRI, RegNetwork, TRED, DoRothEA confidence D; PMID 10567564, 9111322, 9811896]
3. AHR (Aryl hydrocarbon receptor) induces transcription of CAD [ExTRI; PMID 16675542]
4. HIF1A (Hypoxia-inducible factor 1-alpha) induces transcription of CAD [ExTRI; PMID 16155188]
5. TEF (Thyrotroph embryonic factor) induces transcription of CAD [ExTRI; PMID 12177005]
6. Transcription factors without a cited paper, each regulates transcription of CAD: CTCF, EGR1, ETS1, HNF4A, MITF, TFAP2C [PAZAR, DoRothEA confidence D]; E2F1 [ENCODE-proximal]; E2F4 [ARACNe-GTEx, PAZAR, DoRothEA confidence D]; USF2 [RegNetwork, TRED, DoRothEA confidence D]
7. Phosphorylation at Ser1038 by MAPK3 [PhosphoNetworks]; MAPK1 [PhosphoNetworks]
8. Phosphorylation at Thr1884 by MAPK3 [PhosphoNetworks]; MAPK1 [PhosphoNetworks]
9. Phosphorylation at Ser1900 by MAPK3 [PhosphoNetworks]; MAPK1 [PhosphoNetworks]
10. Phosphorylation at Thr1906 by MAPK3 [PhosphoNetworks]; MAPK1 [PhosphoNetworks]
11. Phosphorylation at Ser1920 by EGF [BEL-Large-Corpus; PMID 17081983]